Hypericibacter-adhaerens (paromita98/RECONSTRUCTION-OF-GENOME-SCALE-METABOLIC-MODEL): pyridoxal 5'-phosphate salvage I
Organism: Hypericibacter adhaerens
9 reactions and 11 genes.

1. Pyridoxine:NADP+ 4-oxidoreductase (rxn01249_c0), EC 1.1.1.65
   NADP + Pyridoxol <=> H+ + NADPH + Pyridoxal  (cytosol)

2. ATP:pyridoxal 5'-phosphotransferase (rxn00124_c0), EC 2.7.1.35
   ATP + Pyridoxal => H+ + ADP + Pyridoxal phosphate  (cytosol)

3. pyridoxine 5'-phosphate oxidase (anaerboic (rxn09071_c0), EC 1.4.3.5
   NAD + Pyridoxine phosphate <=> H+ + NADH + Pyridoxal phosphate  (cytosol)
   Genes: NZ_CP042582_1_4187375_4186758

4. Pyridoxamine:oxygen oxidoreductase (deaminating) (rxn01251_c0), EC 1.4.3.5
   H2O + O2 + PM => H2O2 + NH3 + Pyridoxal  (cytosol)
   Genes: NZ_CP042582_1_4187375_4186758

5. Pyridoxine:oxygen oxidoreductase (deaminating) (rxn01252_c0), EC 1.1.3.12
   O2 + Pyridoxol => H2O2 + Pyridoxal  (cytosol)
   Genes: NZ_CP042582_1_1413706_1412099 or NZ_CP042582_1_1814470_1816086 or NZ_CP042582_1_2959219_2960829 or NZ_CP042582_1_4187375_4186758 or NZ_CP042582_1_4292105_4290672 or NZ_CP042582_1_4611159_4609540 or NZ_CP042582_1_4783368_4784954 or NZ_CP042582_1_5119920_5121512 or NZ_CP042582_1_5752021_5750396 or NZ_CP042582_1_5757628_5759265 or NZ_CP042582_1_869688_871274

6. ATP:pyridoxine 5'-phosphotransferase (rxn01396_c0), EC 2.7.1.35
   ATP + Pyridoxol => H+ + ADP + Pyridoxine phosphate  (cytosol)

7. Pyridoxine 5-phosphate:oxygen oxidoreductase (deaminating) (rxn00209_c0), EC 1.4.3.5
   O2 + Pyridoxine phosphate => H2O2 + Pyridoxal phosphate  (cytosol)
   Genes: NZ_CP042582_1_4187375_4186758

8. ATP:pyridoxal 5'-phosphotransferase (rxn01807_c0), EC 2.7.1.35
   ATP + PM => H+ + ADP + Pyridoxamine phosphate  (cytosol)

9. Pyridoxamine-5'-phosphate:oxygen oxidoreductase (deaminating) (rxn00208_c0), EC 1.4.3.5
   H2O + O2 + Pyridoxamine phosphate => H2O2 + NH3 + Pyridoxal phosphate  (cytosol)
   Genes: NZ_CP042582_1_4187375_4186758

Genes: NZ_CP042582_1_4187375_4186758, NZ_CP042582_1_1413706_1412099, NZ_CP042582_1_1814470_1816086, NZ_CP042582_1_2959219_2960829, NZ_CP042582_1_4292105_4290672, NZ_CP042582_1_4611159_4609540, NZ_CP042582_1_4783368_4784954, NZ_CP042582_1_5119920_5121512, NZ_CP042582_1_5752021_5750396, NZ_CP042582_1_5757628_5759265, NZ_CP042582_1_869688_871274